A KEGG organism pathway
Organism: Buttiauxella ferragutiae (Prokaryotes > Bacteria > Enterobacteria > Buttiauxella)
Derived from the reference map by orthology, which does not show that the pathway is active here.

[Reaction sequence 1]
1. Acetyl-CoA + Oxaloacetate <=> Citrate. Citrate + CoA <=> Acetyl-CoA + H2O + Oxaloacetate (R00351, EC 2.3.3.1). Catalysed by citrate synthase: MNO13_07015.
2. Citrate <=> Isocitrate. Citrate <=> cis-Aconitate + H2O (R01325, EC 4.2.1.3). Catalysed by aconitate hydratase 2 / 2-methylisocitrate dehydratase: acnB (MNO13_20040); aconitate hydratase A / 2-methylisocitrate dehydratase: acnA (MNO13_11775). Then: Isocitrate <=> cis-Aconitate + H2O (R01900, EC 4.2.1.3). Catalysed by aconitate hydratase 2 / 2-methylisocitrate dehydratase: acnB; aconitate hydratase A / 2-methylisocitrate dehydratase: acnA. Alternatively: Citrate <=> Isocitrate (R01324, EC 4.2.1.3). Catalysed by aconitate hydratase 2 / 2-methylisocitrate dehydratase: acnB; aconitate hydratase A / 2-methylisocitrate dehydratase: acnA.
3. Isocitrate => 2-Oxoglutarate. Isocitrate + NADP+ <=> Oxalosuccinate + NADPH + H+ (R01899, EC 1.1.1.42). Catalysed by isocitrate dehydrogenase: icd (MNO13_15280). Then: Oxalosuccinate <=> 2-Oxoglutarate + CO2 (R00268, EC 1.1.1.42). Catalysed by isocitrate dehydrogenase: icd. Alternatively: Isocitrate + NADP+ <=> 2-Oxoglutarate + CO2 + NADPH + H+ (R00267, EC 1.1.1.42). Catalysed by isocitrate dehydrogenase: icd.
4. 2-Oxoglutarate + Enzyme N6-(lipoyl)lysine => [Dihydrolipoyllysine-residue succinyltransferase] S-succinyldihydrolipoyllysine. 2-Oxoglutarate + Thiamin diphosphate <=> 3-Carboxy-1-hydroxypropyl-ThPP + CO2 (R00621, EC 1.2.4.2). Catalysed by 2-oxoglutarate dehydrogenase E1 component: sucA (MNO13_07040). Then: 3-Carboxy-1-hydroxypropyl-ThPP + Enzyme N6-(lipoyl)lysine <=> [Dihydrolipoyllysine-residue succinyltransferase] S-succinyldihydrolipoyllysine + Thiamin diphosphate (R03316, EC 1.2.4.2). Catalysed by 2-oxoglutarate dehydrogenase E1 component: sucA. Alternatively: 2-Oxoglutarate + Enzyme N6-(lipoyl)lysine <=> [Dihydrolipoyllysine-residue succinyltransferase] S-succinyldihydrolipoyllysine + CO2 (R01700, EC 1.2.4.2). Catalysed by 2-oxoglutarate dehydrogenase E1 component: sucA.
5. [Dihydrolipoyllysine-residue succinyltransferase] S-succinyldihydrolipoyllysine <=> Succinyl-CoA + Enzyme N6-(dihydrolipoyl)lysine. Succinyl-CoA + Enzyme N6-(dihydrolipoyl)lysine <=> CoA + [Dihydrolipoyllysine-residue succinyltransferase] S-succinyldihydrolipoyllysine (R02570, EC 2.3.1.61). Catalysed by 2-oxoglutarate dehydrogenase E2 component (dihydrolipoamide succinyltransferase): odhB (MNO13_07045).
6. Enzyme N6-(dihydrolipoyl)lysine <=> Enzyme N6-(lipoyl)lysine. Enzyme N6-(dihydrolipoyl)lysine + NAD+ <=> Enzyme N6-(lipoyl)lysine + NADH + H+ (R07618, EC 1.8.1.4). Catalysed by dihydrolipoyl dehydrogenase: lpdA (MNO13_20055).
7. Succinyl-CoA <=> Succinate. ATP + Succinate + CoA <=> ADP + Orthophosphate + Succinyl-CoA (R00405, EC 6.2.1.5). Catalysed by succinyl-CoA synthetase alpha subunit: sucD (MNO13_07055); succinyl-CoA synthetase beta subunit: sucC (MNO13_07050).
8. Succinate <=> Fumarate. Quinone + Succinate <=> Hydroquinone + Fumarate (R02164, EC 1.3.5.1). Catalysed by succinate dehydrogenase flavoprotein subunit: sdhA (MNO13_07030); succinate dehydrogenase iron-sulfur subunit: MNO13_07035; succinate dehydrogenase cytochrome b subunit: sdhC (MNO13_07020); succinate dehydrogenase membrane anchor subunit: sdhD (MNO13_07025); succinate dehydrogenase flavoprotein subunit: frdA (MNO13_22180); succinate dehydrogenase iron-sulfur subunit: MNO13_22185; succinate dehydrogenase subunit C: frdC (MNO13_22190); succinate dehydrogenase subunit D: frdD (MNO13_22195).
9. Fumarate <=> (S)-Malate. (S)-Malate <=> Fumarate + H2O (R01082, EC 4.2.1.2). Catalysed by fumarate hydratase, class I: fumA (MNO13_03850), MNO13_04985, fumA (MNO13_13830); fumarate hydratase, class II: fumC (MNO13_13825); fumarate hydratase E: MNO13_03680.
10. (S)-Malate <=> Oxaloacetate. (S)-Malate + NAD+ <=> Oxaloacetate + NADH + H+ (R00342, EC 1.1.1.37). Catalysed by malate dehydrogenase: mdh (MNO13_02240).

[Reaction sequence 2]
1. Pyruvate + Thiamin diphosphate => 2-(alpha-Hydroxyethyl)thiamine diphosphate. Pyruvate + Thiamin diphosphate <=> 2-(alpha-Hydroxyethyl)thiamine diphosphate + CO2 (R00014, EC 1.2.4.1). Catalysed by pyruvate dehydrogenase E1 component: aceE (MNO13_20065).
2. 2-(alpha-Hydroxyethyl)thiamine diphosphate + Enzyme N6-(lipoyl)lysine <=> [Dihydrolipoyllysine-residue acetyltransferase] S-acetyldihydrolipoyllysine + Thiamin diphosphate (R03270, EC 1.2.4.1). Catalysed by pyruvate dehydrogenase E1 component: aceE.
3. [Dihydrolipoyllysine-residue acetyltransferase] S-acetyldihydrolipoyllysine <=> Acetyl-CoA + Enzyme N6-(dihydrolipoyl)lysine. Acetyl-CoA + Enzyme N6-(dihydrolipoyl)lysine <=> CoA + [Dihydrolipoyllysine-residue acetyltransferase] S-acetyldihydrolipoyllysine (R02569, EC 2.3.1.12). Catalysed by pyruvate dehydrogenase E2 component (dihydrolipoyllysine-residue acetyltransferase): aceF (MNO13_20060).
  Alternative to steps 1-3: Pyruvate => Acetyl-CoA. Pyruvate + CoA + NAD+ <=> Acetyl-CoA + CO2 + NADH + H+ (R00209, EC 1.2.1.104). Catalysed by pyruvate dehydrogenase E1 component: aceE; dihydrolipoyl dehydrogenase: lpdA; pyruvate dehydrogenase E2 component (dihydrolipoyllysine-residue acetyltransferase): aceF. Alternatively: 2 Reduced ferredoxin + Acetyl-CoA + CO2 + 2 H+ <=> 2 Oxidized ferredoxin + Pyruvate + CoA (R01196, EC 1.2.7.1). Catalysed by pyruvate-ferredoxin/flavodoxin oxidoreductase: nifJ (MNO13_13160). Alternatively: Pyruvate + CoA + Oxidized flavodoxin <=> Acetyl-CoA + CO2 + Reduced flavodoxin (R10866, EC 1.2.8.1). Catalysed by pyruvate-ferredoxin/flavodoxin oxidoreductase: nifJ.
4. Enzyme N6-(dihydrolipoyl)lysine <=> Enzyme N6-(lipoyl)lysine. Reaction R07618 (lpdA), as in step 6 of reaction sequence 1.

[Further reactions]
  Oxaloacetate => Phosphoenolpyruvate. ATP + Oxaloacetate <=> ADP + Phosphoenolpyruvate + CO2 (R00341, EC 4.1.1.49). Catalysed by phosphoenolpyruvate carboxykinase (ATP): pckA (MNO13_01495).

The pathway described above: Citrate cycle (TCA cycle) - Buttiauxella ferragutiae
KEGG pathway bft00020
Class: Metabolism > Carbohydrate metabolism

[Modules complete in this genome]
  Citrate cycle, first carbon oxidation, oxaloacetate => 2-oxoglutarate (M00010)
  Citrate cycle, second carbon oxidation, 2-oxoglutarate => oxaloacetate (M00011)
  Gluconeogenesis, oxaloacetate => fructose-6P (M00003)
  Citrate cycle (TCA cycle, Krebs cycle) (M00009)
  Pyruvate oxidation, pyruvate => acetyl-CoA (M00307)
